Organism: Rattus norvegicus (translated from human by orthology)

Regulation collected from pathway and interaction resources:
- Crebbp acts on [this gene product] [BioGRID, HPRD, iPTMnet; PMID 10811635]
- Foxm1 acts on [this gene product] [SPIKE, Wang; PMID 16618419]
- Nr0b2 (Nuclear receptor subfamily 0 group B member 2) inhibits [this gene product] [SignaLink3; PMID 18459945]
- Signalling regulators without a cited paper, each activates [this gene product]: Gh1 [Wang]
- [this gene product] induces transcription of [this gene product] [ExTRI, NTNU.Curated; PMID 12029624, 12509444, 15381696, 16618419]
- Ezh2 induces transcription of [this gene product] [IntAct; PMID 25417162]
- Hnf1b (Hepatocyte nuclear factor 1-beta) induces transcription of [this gene product] [GEREDB, KEGG; PMID 16380477]
- Onecut3 induces transcription of [this gene product] [GOA; PMID 11944891]
- Transcription factors without a cited paper, each regulates transcription of [this gene product]: Foxm1 [TFe, DoRothEA confidence A]
- Binding partners, no direction known: A6K7B1 [HPRD, SPIKE; PMID 12509444]; Ufl1 [KEGG]

Target: Onecut1
Identifier: A0A8I6APA2